EMBL GEMs Sphingobium chlorophenolicum L 1: Fructose and mannose metabolism
Organism: Sphingobium chlorophenolicum L 1
3 reactions and 1 gene.
The model file names no subsystems; reactions are grouped by the subsystem or pathway that their identifiers have in BiGG, VMH, KEGG or MetaCyc, so a group may be only a fragment of its pathway.

reaction | equation | compartment | EC | gene rule | PMID
FBA2: D Fructose 1 phosphate D glyceraldehyde 3 phosphate lyase | D-Fructose 1-phosphate <=> Dihydroxyacetone phosphate + D-Glyceraldehyde | cytosol | 4.1.2.13 | - | -
MAN1PT: Mannose 1 phosphate guanylyltransferase | GTP + H+ + D-Mannose 1-phosphate => GDP-D-mannose + Diphosphate | cytosol | 2.7.7.13 | WP_013846689.1 | -
SBTD_D2: D sorbitol dehydrogenase  D fructose producing | NAD+ + D-Sorbitol => D-Fructose + H+ + NADH | cytosol | 1.1.1.15 | - | -